Thiamine diphosphate biosynthesis in Salinisphaera orenii subsp. orenii MK-B5

Class: Cofactor biosynthesis. Proteins placed by automatic annotation (unreviewed entries).

Sub-pathway: thiamine phosphate from 4-amino-2-methyl-5-diphosphomethylpyrimidine and 4-methyl-5-(2-phosphoethyl)-thiazole
Step 1 of 1: thiamine phosphate synthase (EC 2.5.1.3). Genes: thiE (SAOR_08200, A0A423PQB4)
  2-[(2R,5Z)-2-carboxy-4-methylthiazol-5(2H)-ylidene]ethyl phosphate + 4-amino-2-methyl-5-(diphosphooxymethyl)pyrimidine + 2 H(+) = thiamine phosphate + CO2 + diphosphate [RHEA:47844]
  4-methyl-5-(2-phosphooxyethyl)-thiazole + 4-amino-2-methyl-5-(diphosphooxymethyl)pyrimidine + H(+) = thiamine phosphate + diphosphate [RHEA:22328]
  2-(2-carboxy-4-methylthiazol-5-yl)ethyl phosphate + 4-amino-2-methyl-5-(diphosphooxymethyl)pyrimidine + 2 H(+) = thiamine phosphate + CO2 + diphosphate [RHEA:47848]

Sub-pathway: thiamine diphosphate from thiamine phosphate
Step 1 of 1: thiamine-phosphate kinase (EC 2.7.4.16). Genes: thiL (SAOR_04020, A0A423PUG2)
  thiamine phosphate + ATP = thiamine diphosphate + ADP [RHEA:15913]

Not placed at a step:
Member: phosphomethylpyrimidine synthase (EC 4.1.99.17). Genes: thiC (SAOR_13195, A0A423PH08)
  5-amino-1-(5-phospho-beta-D-ribosyl)imidazole + S-adenosyl-L-methionine = 4-amino-2-methyl-5-(phosphooxymethyl)pyrimidine + CO + 5'-deoxyadenosine + formate + L-methionine + 3 H(+) [RHEA:24840]
Member: thiazole synthase (EC 2.8.1.10). Genes: thiG (SAOR_02930, A0A423PVX9)
  [ThiS sulfur-carrier protein]-C-terminal-Gly-aminoethanethioate + 2-iminoacetate + 1-deoxy-D-xylulose 5-phosphate = [ThiS sulfur-carrier protein]-C-terminal Gly-Gly + 2-[(2R,5Z)-2-carboxy-4-methylthiazol-5(2H)-ylidene]ethyl phosphate + 2 H2O + H(+) [RHEA:26297]
Other members. Genes: SAOR_08195 (A0A423PQA8)
